Organism: Mus musculus
Source: Rat Genome Database disease ontology annotations
Evidence codes: ISO sequence orthology

Genes annotated directly (44):
- Ar (androgen receptor): ISO PMID:15704521
- Bak1 (BCL2-antagonist/killer 1): ISO PMID:16962107
- Bax (BCL2-associated X protein): treatment, ISO PMID:23789224
- Bcl2 (B cell leukemia/lymphoma 2): ISO PMID:16962107 | treatment, ISO PMID:23789224
- Bcl2l1 (BCL2-like 1): ISO PMID:16962107
- Cav1 (caveolin 1, caveolae protein): ISO PMID:17952758
- Ccng1 (cyclin G1): ISO PMID:12634633
- Comt (catechol-O-methyltransferase): ISO PMID:16730007 | susceptibility, ISO PMID:16443508
- Csnk2b (casein kinase 2, beta polypeptide): ISO PMID:25327614
- Egfr (epidermal growth factor receptor): ISO from CTD PMID:31468104
- Esr1 (estrogen receptor 1 (alpha)): ISO from CTD PMID:18701604
- Ezh2 (enhancer of zeste 2 polycomb repressive complex 2 subunit): ISO PMID:22504913
- Fasl (Fas ligand): ISO PMID:18000229
- Fgf1 (fibroblast growth factor 1): disease progression, ISO PMID:16139411
- Fgf2 (fibroblast growth factor 2): disease progression, ISO PMID:16139411
- Fgf7 (fibroblast growth factor 7): ISO PMID:18566572
- Fzd2 (frizzled class receptor 2): ISO PMID:12909487
- Gper1 (G protein-coupled estrogen receptor 1): ISO from CTD PMID:31468104
- Hmga2 (high mobility group AT-hook 2): ISO PMID:8954805
- Hnrnpm (heterogeneous nuclear ribonucleoprotein M): ISO PMID:18566572
- Igfbp6 (insulin-like growth factor binding protein 6): ISO PMID:15705628
- Inhba (inhibin beta-A): ISO from CTD PMID:22228119
- Kat6b (K(lysine) acetyltransferase 6B): ISO PMID:15313893
- Kif5c (kinesin family member 5C): ISO PMID:20396563
- Lnpep (leucyl/cystinyl aminopeptidase): disease progression, ISO PMID:7446622
- Mki67 (antigen identified by monoclonal antibody Ki 67): ISO PMID:22302692
- Mmp2 (matrix metallopeptidase 2): ISO PMID:17943549
- Myc (Myc proto-oncogene, bHLH transcription factor): treatment, ISO PMID:22302692
- Nos3 (nitric oxide synthase 3, endothelial cell): ISO PMID:10671823
- Parp1 (poly (ADP-ribose) polymerase family, member 1): treatment, ISO PMID:21896544
- Pcna (proliferating cell nuclear antigen): ISO PMID:18000229 | treatment, ISO PMID:21896544
- Pcp4 (Purkinje cell protein 4): ISO PMID:14561813
- Pdgfa (platelet derived growth factor, alpha): ISO PMID:16294022
- Pdgfb (platelet derived growth factor subunit B): ISO PMID:16294022
- Pten (phosphatase and tensin homolog): ISO PMID:17097286; ISO PMID:18000229
- Ptger3 (prostaglandin E receptor 3 (subtype EP3)): ISO PMID:17407572
- Ptk2 (PTK2 protein tyrosine kinase 2): ISO PMID:12517589
- Sfrp1 (secreted frizzled-related protein 1): ISO from CTD PMID:15972578; ISO PMID:15972578
- Smad3 (SMAD family member 3): ISO from CTD PMID:22228119
- Tgfbr1 (transforming growth factor, beta receptor I): ISO PMID:17505012
- Tsc2 (TSC complex subunit 2): ISO from CTD PMID:15937110; ISO PMID:21145542
- Wnt5b (WNT family member 5B): ISO from CTD PMID:15972578; ISO PMID:15972578
- Wnt7a (WNT family member 7A): ISO PMID:11232041
- Xrcc1 (X-ray repair complementing 1): susceptibility, ISO PMID:15760950

Shown not to apply (1):
- Pgr (progesterone receptor): no association, ISO PMID:15807882

Further genes annotated to more specific terms (18):
Ada, Bet1l, Cd44, Chek2, Col4a1, Col4a2, Col4a5, Col4a6, Col6a3, Dapk1, Fh1, Irs1, Kras, Med12, Ntm, Nuak1, Ptch1, Tnrc6b

Disease: leiomyoma
A cell type benign neoplasm that is a benign tumor of smooth muscle cells.
Identifier: DOID:127
Synonyms: fibroid; fibroids; Fibroid Tumor; Fibroid Tumors; Fibroid Uterus; Fibromyoma
Parent terms: is a cell type benign neoplasm; is a Muscle Tissue Neoplasms
Child terms with annotated genes: uterine fibroid (17); leiomyoma cutis (1); leiomyomatosis (3); Epithelioid Leiomyoma (2)
